Organism: Ovis aries

Ligands in cell-cell communication lists:
AGRN: listed by ConnectomeDB2025; inferred from the human pair; PMID 8807193
ARTN: listed by ConnectomeDB2025; inferred from the human pair; PMID 30853893
CNTN1: listed by ConnectomeDB2025; inferred from the human pair; PMID 12139915
CNTN2: listed by ConnectomeDB2025; inferred from the human pair; PMID 12139915
GDNF: listed by ConnectomeDB2025; inferred from the human pair; PMID 12837245
[this receptor]: listed by ConnectomeDB2025; inferred from the human pair; PMID 15118102, 16510522
NCAN: listed by ConnectomeDB2025; inferred from the human pair; PMID 29670169, 7513709
PRNP (Major prion protein): listed by ConnectomeDB2025; inferred from the human pair; PMID 11743735
ROBO3: listed by ConnectomeDB2025; inferred from the human pair; PMID 16226035

Receptor: NCAM1